Lipid IV(A) biosynthesis in Capsicum baccatum

Class: Glycolipid biosynthesis. Proteins placed by automatic annotation (unreviewed entries).

Other members. Genes: CQW23_17977 (A0A2G2WFD8)
